AGORA2 Paenibacillus barengoltzii G22: Propanoate metabolism
Organism: Paenibacillus barengoltzii G22
8 reactions and 9 genes.
Reactions are grouped by the subsystem they have in other AGORA2 strains.

1. 2-Hydroxybutyrate:NAD+ Oxidoreductase, EC 1.1.1.27
   2-Hydroxybutyrate + Nicotinamide adenine dinucleotide <-> 2-Oxobutanoate + proton + Nicotinamide adenine dinucleotide - reduced  (cytoplasm)
   Genes: g.31355.CDS.316 or g.31355.CDS.1770
   Rhea 36374; KEGG R01000; MetaNetX MNXR94796

2. 2-Oxobutanoate formate lyase, EC 2.3.1.54
   2-Oxobutanoate + Coenzyme A -> Formate + Propanoyl-CoA  (cytoplasm)
   Genes: g.31355.CDS.1791
   MetaNetX MNXR3938

3. S 2 Methyl 3 oxopropanoyl CoA pyruvate carboxyltransferase
   (S)-methylmalonyl-CoA(5-) + Pyruvate <-> Oxaloacetate + Propanoyl-CoA  (cytoplasm)
   Genes: g.31355.CDS.277
   MetaNetX MNXR84576

4. Malonyl CoA pyruvate carboxytransferase
   Malonyl-CoA + Pyruvate <-> Acetyl-CoA + Oxaloacetate  (cytoplasm)
   Genes: g.31355.CDS.277
   MetaNetX MNXR14578

5. Acetoacetyl Coenzyme A:Acetate Coa-Transferase, EC 6.2.1.16
   Acetoacetate + ATP + Coenzyme A -> Acetoacetyl-CoA + AMP + Diphosphate  (cytoplasm)
   Genes: unknown gene and (g.31355.CDS.4234 or g.31355.CDS.1027)
   Rhea 16120; KEGG R01357; MetaNetX MNXR95136

6. 3-Oxopropanoate:NADP+ oxidoreductase (decarboxylating, CoA-acetylating)
   Coenzyme A + 3-oxopropanoate + Nicotinamide adenine dinucleotide phosphate <-> proton + Malonyl-CoA + Nicotinamide adenine dinucleotide phosphate - reduced  (cytoplasm)
   Genes: g.31355.CDS.1773
   MetaNetX MNXR8994

7. Propionate kinase, EC 2.7.2.1
   ADP + Propanoyl phosphate <-> ATP + Propionate  (cytoplasm)
   Genes: g.31355.CDS.1289
   MetaNetX MNXR4375

8. Acetate Coenzyme A Ligase (ADP-Forming), EC 6.2.1.13
   ATP + Coenzyme A + Propionate -> ADP + hydrogenphosphate + Propanoyl-CoA  (cytoplasm)
   Genes: unknown gene and g.31355.CDS.426
   MetaNetX MNXR95221

Genes: g.31355.CDS.316, g.31355.CDS.1770, g.31355.CDS.4234, g.31355.CDS.1027, g.31355.CDS.426, g.31355.CDS.277, g.31355.CDS.1773, g.31355.CDS.1791, g.31355.CDS.1289